Clusters of the STRING functional association network
Organism: Phaseolus vulgaris

Mixed, incl. Receptor-like protein kinase FERONIA-like, and Legume lectin, alpha chain, conserved site: V7BLF1_PHAVU, V7C376_PHAVU, V7CGG9_PHAVU, V7CS91_PHAVU, PHAVU_L001300g
Mixed, incl. Response to freezing, and MAP kinase kinase kinase activity: V7AQ88_PHAVU, V7B4P8_PHAVU, V7BCP4_PHAVU, V7BDL4_PHAVU, V7BJK0_PHAVU, V7BPX6_PHAVU, V7BV81_PHAVU, V7C1L4_PHAVU, V7C204_PHAVU, V7C277_PHAVU, V7CDF6_PHAVU, V7CIH9_PHAVU, V7CMG3_PHAVU, V7CNK7_PHAVU, V7CQZ0_PHAVU, V7CRE2_PHAVU, V7CXB0_PHAVU
Mixed, incl. Response to freezing, and Calmodulin-dependent protein kinase activity: V7AQ88_PHAVU, V7BCP4_PHAVU, V7BDL4_PHAVU, V7BJK0_PHAVU, V7BV81_PHAVU, V7C204_PHAVU, V7C277_PHAVU, V7CDF6_PHAVU, V7CIH9_PHAVU, V7CMG3_PHAVU, V7CQZ0_PHAVU, V7CXB0_PHAVU
Mixed, incl. Tyrosine-protein kinase, catalytic domain, and Response to freezing: V7AQ88_PHAVU, V7BV81_PHAVU, V7C204_PHAVU, V7CDF6_PHAVU, V7CMG3_PHAVU, V7CQZ0_PHAVU, V7CXB0_PHAVU
Response to freezing, and Calmodulin-dependent protein kinase activity: V7BCP4_PHAVU, V7BDL4_PHAVU, V7BJK0_PHAVU, V7C277_PHAVU, V7CIH9_PHAVU
Mixed, incl. MAP kinase kinase kinase activity, and Phosphorylation of RNA polymerase II C-terminal domain: V7B4P8_PHAVU, V7BPX6_PHAVU, V7C1L4_PHAVU, V7CNK7_PHAVU, V7CRE2_PHAVU
Mostly uncharacterized, incl. LEAF RUST 10 DISEASE-RESISTANCE LOCUS RECEPTOR-LIKE PROTEIN KINASE-like 1.1/1.2/1.3/1.4/1.5, and Receptor-like kinase WAK-like: V7AIN2_PHAVU, V7AJA4_PHAVU, V7AKK5_PHAVU, V7ALS5_PHAVU, V7AM72_PHAVU, V7ANS1_PHAVU, V7AWR6_PHAVU, V7AWW0_PHAVU, V7AZ01_PHAVU, V7B1J0_PHAVU, V7B1J5_PHAVU, V7B3J7_PHAVU, V7B3S7_PHAVU, V7B405_PHAVU, V7B4H5_PHAVU, V7B4J5_PHAVU, V7B615_PHAVU, V7B653_PHAVU, V7B8L1_PHAVU, V7BDF5_PHAVU, V7BE59_PHAVU, V7BEN5_PHAVU, V7BIM1_PHAVU, V7BNY5_PHAVU, V7BQF0_PHAVU, V7BQV2_PHAVU, V7BT77_PHAVU, V7BWU9_PHAVU, V7BXA7_PHAVU, V7BZJ4_PHAVU, V7BZK1_PHAVU, V7C143_PHAVU, V7C380_PHAVU, V7C3J0_PHAVU, V7C4R8_PHAVU, V7C5U5_PHAVU, V7C624_PHAVU, V7C755_PHAVU, V7CCL3_PHAVU, V7CEW6_PHAVU, V7CHG2_PHAVU, V7CKA3_PHAVU, V7CKK2_PHAVU, V7CM21_PHAVU, V7CNG9_PHAVU, V7CPA6_PHAVU, V7CPI2_PHAVU, V7CQK1_PHAVU, V7CTD8_PHAVU, V7CUL1_PHAVU, V7CUV1_PHAVU, V7CV80_PHAVU, V7CVI2_PHAVU, V7CVJ2_PHAVU, V7CVV9_PHAVU, V7CW60_PHAVU, V7CZ14_PHAVU
Mostly uncharacterized, incl. LEAF RUST 10 DISEASE-RESISTANCE LOCUS RECEPTOR-LIKE PROTEIN KINASE-like 1.1/1.2/1.3/1.4/1.5, and Receptor-like kinase WAK-like: V7AIN2_PHAVU, V7AM72_PHAVU, V7ANS1_PHAVU, V7AWR6_PHAVU, V7AWW0_PHAVU, V7B1J0_PHAVU, V7B3J7_PHAVU, V7B3S7_PHAVU, V7B4H5_PHAVU, V7B4J5_PHAVU, V7B615_PHAVU, V7B653_PHAVU, V7B8L1_PHAVU, V7BDF5_PHAVU, V7BEN5_PHAVU, V7BIM1_PHAVU, V7BNY5_PHAVU, V7BQF0_PHAVU, V7BT77_PHAVU, V7BWU9_PHAVU, V7BXA7_PHAVU, V7BZJ4_PHAVU, V7BZK1_PHAVU, V7C143_PHAVU, V7C380_PHAVU, V7C3J0_PHAVU, V7C4R8_PHAVU, V7C5U5_PHAVU, V7C624_PHAVU, V7C755_PHAVU, V7CCL3_PHAVU, V7CEW6_PHAVU, V7CHG2_PHAVU, V7CKA3_PHAVU, V7CM21_PHAVU, V7CNG9_PHAVU, V7CPA6_PHAVU, V7CPI2_PHAVU, V7CQK1_PHAVU, V7CUL1_PHAVU, V7CUV1_PHAVU, V7CV80_PHAVU, V7CVI2_PHAVU, V7CVJ2_PHAVU, V7CVV9_PHAVU, V7CW60_PHAVU, V7CZ14_PHAVU
Mixed, incl. LEAF RUST 10 DISEASE-RESISTANCE LOCUS RECEPTOR-LIKE PROTEIN KINASE-like 1.1/1.2/1.3/1.4/1.5, and Receptor-like kinase WAK-like: V7AIN2_PHAVU, V7AM72_PHAVU, V7ANS1_PHAVU, V7AWR6_PHAVU, V7AWW0_PHAVU, V7B1J0_PHAVU, V7B3S7_PHAVU, V7B4H5_PHAVU, V7B4J5_PHAVU, V7BEN5_PHAVU, V7BIM1_PHAVU, V7BNY5_PHAVU, V7BQF0_PHAVU, V7BXA7_PHAVU, V7BZJ4_PHAVU, V7BZK1_PHAVU, V7C143_PHAVU, V7C3J0_PHAVU, V7C4R8_PHAVU, V7C5U5_PHAVU, V7C624_PHAVU, V7C755_PHAVU, V7CEW6_PHAVU, V7CHG2_PHAVU, V7CKA3_PHAVU, V7CM21_PHAVU, V7CNG9_PHAVU, V7CPA6_PHAVU, V7CPI2_PHAVU, V7CQK1_PHAVU, V7CUV1_PHAVU, V7CVI2_PHAVU, V7CVJ2_PHAVU, V7CVV9_PHAVU, V7CW60_PHAVU
Mixed, incl. LEAF RUST 10 DISEASE-RESISTANCE LOCUS RECEPTOR-LIKE PROTEIN KINASE-like 1.1/1.2/1.3/1.4/1.5, and Pattern recognition receptor signaling pathway: V7AIN2_PHAVU, V7AWR6_PHAVU, V7AWW0_PHAVU, V7B1J0_PHAVU, V7BIM1_PHAVU, V7BNY5_PHAVU, V7BXA7_PHAVU, V7BZK1_PHAVU, V7C3J0_PHAVU, V7C4R8_PHAVU, V7C5U5_PHAVU, V7C624_PHAVU, V7C755_PHAVU, V7CEW6_PHAVU, V7CHG2_PHAVU, V7CKA3_PHAVU, V7CM21_PHAVU, V7CPA6_PHAVU, V7CPI2_PHAVU, V7CQK1_PHAVU, V7CVI2_PHAVU, V7CVJ2_PHAVU, V7CVV9_PHAVU, V7CW60_PHAVU
Mixed, incl. EGF-like calcium-binding domain, and LEAF RUST 10 DISEASE-RESISTANCE LOCUS RECEPTOR-LIKE PROTEIN KINASE-like 1.1/1.2/1.3/1.4/1.5: V7AWW0_PHAVU, V7BIM1_PHAVU, V7BNY5_PHAVU, V7BXA7_PHAVU, V7C3J0_PHAVU, V7C5U5_PHAVU, V7C755_PHAVU, V7CEW6_PHAVU, V7CHG2_PHAVU, V7CKA3_PHAVU, V7CM21_PHAVU, V7CPA6_PHAVU, V7CPI2_PHAVU, V7CVI2_PHAVU, V7CVJ2_PHAVU, V7CW60_PHAVU
Mixed, incl. EGF-type aspartate/asparagine hydroxylation site, and LEAF RUST 10 DISEASE-RESISTANCE LOCUS RECEPTOR-LIKE PROTEIN KINASE-like 1.1/1.2/1.3/1.4/1.5: V7AWW0_PHAVU, V7BIM1_PHAVU, V7C3J0_PHAVU, V7C5U5_PHAVU, V7C755_PHAVU, V7CHG2_PHAVU, V7CKA3_PHAVU, V7CM21_PHAVU, V7CPI2_PHAVU, V7CVI2_PHAVU
Mixed, incl. EGF-type aspartate/asparagine hydroxylation site, and Receptor-like cytosolic serine/threonine-protein kinase RBK1/2/STUNTED: V7AWW0_PHAVU, V7C5U5_PHAVU, V7CHG2_PHAVU, V7CM21_PHAVU, V7CVI2_PHAVU
Mixed, incl. Serine/threonine-protein kinase-like protein CCR3/CCR4, and EGF-like calcium-binding domain: V7BNY5_PHAVU, V7BXA7_PHAVU, V7CEW6_PHAVU, V7CPA6_PHAVU, V7CVJ2_PHAVU
Mixed, incl. Pattern recognition receptor signaling pathway, and Wall-associated receptor kinase, C-terminal: V7AWR6_PHAVU, V7BZK1_PHAVU, V7C4R8_PHAVU, V7C624_PHAVU, V7CVV9_PHAVU
AGC-kinase, C-terminal, and Wall-associated receptor kinase, C-terminal: V7AM72_PHAVU, V7ANS1_PHAVU, V7B3S7_PHAVU, V7B4H5_PHAVU, V7CNG9_PHAVU
Mixed, incl. Malectin domain, and Ethylene-responsive protein kinase Le-CTR1: V7B3J7_PHAVU, V7B615_PHAVU, V7B653_PHAVU, V7B8L1_PHAVU, V7BDF5_PHAVU, V7BT77_PHAVU, V7BWU9_PHAVU, V7CCL3_PHAVU, V7CUL1_PHAVU, V7CV80_PHAVU
Mixed, incl. Ethylene-responsive protein kinase Le-CTR1, and LEAF RUST 10 DISEASE-RESISTANCE LOCUS RECEPTOR-LIKE PROTEIN KINASE-like 1.1/1.2/1.3/1.4/1.5: V7B615_PHAVU, V7B653_PHAVU, V7BDF5_PHAVU, V7CCL3_PHAVU, V7CUL1_PHAVU
Mixed, incl. Proline-rich receptor-like protein kinase PERK1-13-like, and Wall-associated receptor kinase, C-terminal: V7AZ01_PHAVU, V7B1J5_PHAVU, V7B405_PHAVU, V7BQV2_PHAVU, V7CKK2_PHAVU
Mixed, incl. Receptor-like kinase WAK-like, and Transmembrane receptor protein tyrosine kinase activity: V7AVU3_PHAVU, V7B2K3_PHAVU, V7B382_PHAVU, V7BSN4_PHAVU, V7BWR1_PHAVU, V7CKW0_PHAVU, V7CUG3_PHAVU
Mixed, incl. Receptor-like cytosolic serine/threonine-protein kinase RBK1/2/STUNTED, and Legume lectin, alpha chain, conserved site: V7ADT6_PHAVU, V7AFY1_PHAVU, V7B175_PHAVU, V7BP16_PHAVU, V7BQV0_PHAVU
Mixed, incl. Receptor-like cytosolic serine/threonine-protein kinase RBK1/2/STUNTED, and Pattern recognition receptor signaling pathway: V7AGS5_PHAVU, V7AJG8_PHAVU, V7B0G6_PHAVU, V7BBG1_PHAVU, V7BCV6_PHAVU, V7BFG8_PHAVU, V7BPD3_PHAVU, V7BUQ8_PHAVU, V7BVJ1_PHAVU, V7CZE5_PHAVU
Mixed, incl. Pattern recognition receptor signaling pathway, and Receptor-like cytosolic serine/threonine-protein kinase RBK1/2/STUNTED: V7BCV6_PHAVU, V7BFG8_PHAVU, V7BUQ8_PHAVU, V7BVJ1_PHAVU, V7CZE5_PHAVU
Mixed, incl. Receptor-like cytosolic serine/threonine-protein kinase RBK1/2/STUNTED, and PB1 domain: V7AGS5_PHAVU, V7AJG8_PHAVU, V7B0G6_PHAVU, V7BBG1_PHAVU, V7BPD3_PHAVU
Mixed, incl. Receptor-like kinase WAK-like, and S-locus glycoprotein domain: V7AHM7_PHAVU, V7AIM7_PHAVU, V7AMQ9_PHAVU, V7BEH3_PHAVU, V7C1V5_PHAVU, V7CSA9_PHAVU
MAPK cascade, and Protein tyrosine phosphatase activity: V7AF72_PHAVU, V7AGM0_PHAVU, V7AIY5_PHAVU, V7AJ95_PHAVU, V7ASD4_PHAVU, V7ASK7_PHAVU, V7ATB0_PHAVU, V7AUB8_PHAVU, V7AWK8_PHAVU, V7AWX3_PHAVU, V7AYQ5_PHAVU, V7AYT7_PHAVU, V7B3H0_PHAVU, V7B650_PHAVU, V7B6W9_PHAVU, V7B8C5_PHAVU, V7BBL6_PHAVU, V7BIM8_PHAVU, V7BIZ0_PHAVU, V7BK34_PHAVU, V7BKL6_PHAVU, V7BLE9_PHAVU, V7BLI0_PHAVU, V7BPS0_PHAVU, V7BRY6_PHAVU, V7BTY9_PHAVU, V7BUW1_PHAVU, V7BV32_PHAVU, V7BXA0_PHAVU, V7BXF8_PHAVU, V7BY57_PHAVU, V7C264_PHAVU, V7C3F1_PHAVU, V7C5N3_PHAVU, V7C5V7_PHAVU, V7C6F4_PHAVU, V7C716_PHAVU, V7C9Z1_PHAVU, V7CA80_PHAVU, V7CCJ9_PHAVU, V7CD79_PHAVU, V7CDS1_PHAVU, V7CH42_PHAVU, V7CHJ0_PHAVU, V7CJH1_PHAVU, V7CMQ5_PHAVU, V7CNM2_PHAVU, V7CNM4_PHAVU, V7CRI4_PHAVU, V7CW72_PHAVU, V7CX88_PHAVU
MAPK cascade, and Protein tyrosine phosphatase activity: V7AF72_PHAVU, V7AGM0_PHAVU, V7AJ95_PHAVU, V7ASD4_PHAVU, V7ASK7_PHAVU, V7ATB0_PHAVU, V7AUB8_PHAVU, V7AWK8_PHAVU, V7AYQ5_PHAVU, V7B650_PHAVU, V7B6W9_PHAVU, V7B8C5_PHAVU, V7BBL6_PHAVU, V7BIM8_PHAVU, V7BIZ0_PHAVU, V7BK34_PHAVU, V7BKL6_PHAVU, V7BLE9_PHAVU, V7BLI0_PHAVU, V7BPS0_PHAVU, V7BRY6_PHAVU, V7BTY9_PHAVU, V7BUW1_PHAVU, V7BV32_PHAVU, V7BY57_PHAVU, V7C264_PHAVU, V7C3F1_PHAVU, V7C5N3_PHAVU, V7C5V7_PHAVU, V7C6F4_PHAVU, V7C716_PHAVU, V7C9Z1_PHAVU, V7CA80_PHAVU, V7CCJ9_PHAVU, V7CDS1_PHAVU, V7CH42_PHAVU, V7CHJ0_PHAVU, V7CJH1_PHAVU, V7CMQ5_PHAVU, V7CNM2_PHAVU, V7CNM4_PHAVU, V7CW72_PHAVU, V7CX88_PHAVU
MAPK cascade, and Protein tyrosine phosphatase activity: V7AF72_PHAVU, V7AJ95_PHAVU, V7ASD4_PHAVU, V7ASK7_PHAVU, V7ATB0_PHAVU, V7AUB8_PHAVU, V7AYQ5_PHAVU, V7B650_PHAVU, V7B6W9_PHAVU, V7B8C5_PHAVU, V7BBL6_PHAVU, V7BIM8_PHAVU, V7BIZ0_PHAVU, V7BK34_PHAVU, V7BKL6_PHAVU, V7BLE9_PHAVU, V7BLI0_PHAVU, V7BPS0_PHAVU, V7BTY9_PHAVU, V7C264_PHAVU, V7C3F1_PHAVU, V7C5N3_PHAVU, V7C5V7_PHAVU, V7C6F4_PHAVU, V7C716_PHAVU, V7C9Z1_PHAVU, V7CCJ9_PHAVU, V7CH42_PHAVU, V7CHJ0_PHAVU, V7CJH1_PHAVU, V7CMQ5_PHAVU, V7CNM4_PHAVU, V7CW72_PHAVU, V7CX88_PHAVU
MAPK cascade: V7AF72_PHAVU, V7AJ95_PHAVU, V7ASD4_PHAVU, V7ASK7_PHAVU, V7ATB0_PHAVU, V7AUB8_PHAVU, V7AYQ5_PHAVU, V7B8C5_PHAVU, V7BBL6_PHAVU, V7BIM8_PHAVU, V7BIZ0_PHAVU, V7BK34_PHAVU, V7BKL6_PHAVU, V7BLE9_PHAVU, V7BLI0_PHAVU, V7BPS0_PHAVU, V7BTY9_PHAVU, V7C264_PHAVU, V7C3F1_PHAVU, V7C5N3_PHAVU, V7C6F4_PHAVU, V7C716_PHAVU, V7C9Z1_PHAVU, V7CCJ9_PHAVU, V7CHJ0_PHAVU, V7CJH1_PHAVU, V7CMQ5_PHAVU, V7CNM4_PHAVU
MAPK cascade: V7AF72_PHAVU, V7AJ95_PHAVU, V7ASD4_PHAVU, V7ATB0_PHAVU, V7AUB8_PHAVU, V7AYQ5_PHAVU, V7B8C5_PHAVU, V7BBL6_PHAVU, V7BKL6_PHAVU, V7BPS0_PHAVU, V7C5N3_PHAVU, V7C6F4_PHAVU, V7C716_PHAVU, V7C9Z1_PHAVU, V7CCJ9_PHAVU, V7CHJ0_PHAVU, V7CJH1_PHAVU, V7CNM4_PHAVU
Signal transduction by L1, and Mitogen-activated protein (MAP) kinase, conserved site: V7AF72_PHAVU, V7ASD4_PHAVU, V7ATB0_PHAVU, V7AUB8_PHAVU, V7AYQ5_PHAVU, V7B8C5_PHAVU, V7C9Z1_PHAVU, V7CCJ9_PHAVU
Mixed, incl. DDX47/Rrp3, DEAD-box helicase domain, and DDX52/Rok1, DEAD-box helicase domain: V7BFR3_PHAVU, V7BGA9_PHAVU, V7C0X7_PHAVU, V7C3B3_PHAVU, V7D0P1_PHAVU
Mixed, incl. Meiotic cytokinesis, and Mitogen-activated protein (MAP) kinase, conserved site: V7AJ95_PHAVU, V7BBL6_PHAVU, V7C6F4_PHAVU, V7C716_PHAVU, V7CHJ0_PHAVU, V7CJH1_PHAVU
MAP kinase activity, and Protein tyrosine phosphatase activity: V7ASK7_PHAVU, V7BIM8_PHAVU, V7BIZ0_PHAVU, V7BK34_PHAVU, V7BLE9_PHAVU, V7BLI0_PHAVU, V7BTY9_PHAVU, V7C264_PHAVU, V7C3F1_PHAVU, V7CMQ5_PHAVU
Mitogen-activated protein (MAP) kinase, conserved site, and Signal transduction by L1: V7BIM8_PHAVU, V7BK34_PHAVU, V7BLI0_PHAVU, V7BTY9_PHAVU, V7C3F1_PHAVU
Induced systemic resistance, ethylene mediated signaling pathway, and Mitogen-activated protein (MAP) kinase, conserved site: V7ASK7_PHAVU, V7BIZ0_PHAVU, V7BLE9_PHAVU, V7C264_PHAVU, V7CMQ5_PHAVU
Rho (Ras homology) subfamily of Ras-like small GTPases, and Mitogen-activated protein (MAP) kinase, conserved site: V7AGM0_PHAVU, V7AWK8_PHAVU, V7BRY6_PHAVU, V7BUW1_PHAVU, V7CA80_PHAVU, V7CDS1_PHAVU
NAF/FISL domain, and Protein kinase domain: V7AIY5_PHAVU, V7AWX3_PHAVU, V7AYT7_PHAVU, V7B3H0_PHAVU, V7BXF8_PHAVU
Mixed, incl. Phosphorylation of RNA polymerase II C-terminal domain, and Receptor-like protein kinase ANXUR1-like: V7AIP5_PHAVU, V7AXD1_PHAVU, V7B0T5_PHAVU, V7B0U0_PHAVU, V7B3I7_PHAVU, V7B4R5_PHAVU, V7B512_PHAVU, V7BBF1_PHAVU, V7BE15_PHAVU, V7BHJ6_PHAVU, V7BIC4_PHAVU, V7BJC8_PHAVU, V7BXR6_PHAVU, V7C3N3_PHAVU, V7CCS2_PHAVU, V7CD40_PHAVU, V7CVA0_PHAVU, V7CVM0_PHAVU, V7CZV7_PHAVU
Mixed, incl. Receptor-like protein kinase ANXUR1-like, and Phosphorylation of RNA polymerase II C-terminal domain: V7AIP5_PHAVU, V7AXD1_PHAVU, V7B0T5_PHAVU, V7B0U0_PHAVU, V7B3I7_PHAVU, V7B4R5_PHAVU, V7B512_PHAVU, V7BHJ6_PHAVU, V7BIC4_PHAVU, V7BJC8_PHAVU, V7BXR6_PHAVU, V7CCS2_PHAVU, V7CZV7_PHAVU
